L-lysine biosynthesis via DAP pathway in Vibrio toranzoniae

Class: Amino-acid biosynthesis. Proteins placed by automatic annotation (unreviewed entries).

Sub-pathway: (S)-tetrahydrodipicolinate from L-aspartate
Step 1 of 4: aspartate kinase (EC 2.7.2.4). Genes: APQ14_11070 (A0A109D7K1), APQ14_01305 (A0A109DAW7)
  L-aspartate + ATP = 4-phospho-L-aspartate + ADP [RHEA:23776]
Step 1 of 4: aspartate kinase (EC 2.7.2.4); homoserine dehydrogenase (EC 1.1.1.3). Genes: thrA (APQ14_02090, A0A109DB82), metL (APQ14_12325, A0A120DG31)
  L-aspartate + ATP = 4-phospho-L-aspartate + ADP [RHEA:23776]
  L-homoserine + NAD(+) = L-aspartate 4-semialdehyde + NADH + H(+) [RHEA:15757]
  L-homoserine + NADP(+) = L-aspartate 4-semialdehyde + NADPH + H(+) [RHEA:15761]
Step 2 of 4: aspartate-semialdehyde dehydrogenase (EC 1.2.1.11). Genes: asd (APQ14_08465, A0A120DGG1), asd (APQ14_02990, A0A125P5Q6)
  L-aspartate 4-semialdehyde + phosphate + NADP(+) = 4-phospho-L-aspartate + NADPH + H(+) [RHEA:24284]
Step 3 of 4: 4-hydroxy-tetrahydrodipicolinate synthase (EC 4.3.3.7). Genes: dapA (APQ14_08995, A0A109D855)
  L-aspartate 4-semialdehyde + pyruvate = (2S,4S)-4-hydroxy-2,3,4,5-tetrahydrodipicolinate + H2O + H(+) [RHEA:34171]
Step 4 of 4: 4-hydroxy-tetrahydrodipicolinate reductase (EC 1.17.1.8). Genes: dapB (APQ14_01985, A0A109DB49)
  (S)-2,3,4,5-tetrahydrodipicolinate + NAD(+) + H2O = (2S,4S)-4-hydroxy-2,3,4,5-tetrahydrodipicolinate + NADH + H(+) [RHEA:35323]
  (S)-2,3,4,5-tetrahydrodipicolinate + NADP(+) + H2O = (2S,4S)-4-hydroxy-2,3,4,5-tetrahydrodipicolinate + NADPH + H(+) [RHEA:35331]

Sub-pathway: LL-2,6-diaminopimelate from (S)-tetrahydrodipicolinate (succinylase route)
Step 1 of 3: 2,3,4,5-tetrahydropyridine-2,6-dicarboxylate N-succinyltransferase (EC 2.3.1.117). Genes: dapD (APQ14_10190, A0A109D7S3)
  (S)-2,3,4,5-tetrahydrodipicolinate + succinyl-CoA + H2O = (S)-2-succinylamino-6-oxoheptanedioate + CoA [RHEA:17325]
Step 3 of 3: succinyl-diaminopimelate desuccinylase (EC 3.5.1.18). Genes: dapE (APQ14_08975, A0A109D866)
  N-succinyl-(2S,6S)-2,6-diaminopimelate + H2O = (2S,6S)-2,6-diaminopimelate + succinate [RHEA:22608]

Sub-pathway: DL-2,6-diaminopimelate from LL-2,6-diaminopimelate
Step 1 of 1: diaminopimelate epimerase (EC 5.1.1.7). Genes: dapF (APQ14_12990, A0A125P538)
  (2S,6S)-2,6-diaminopimelate = meso-2,6-diaminopimelate [RHEA:15393]

Sub-pathway: L-lysine from DL-2,6-diaminopimelate
Step 1 of 1: diaminopimelate decarboxylase (EC 4.1.1.20). Genes: lysA (APQ14_12995, A0A125P539)
  meso-2,6-diaminopimelate + H(+) = L-lysine + CO2 [RHEA:15101]
